Reactions with no subsystem in Calothrix sp. PCC 7507 (part 1 of 2)
Subsystem of KBase model GCF_000316575.1, a genome-scale metabolic model of Calothrix sp. PCC 7507. It holds 212 reactions and 218 genes.

1. FACOAL160(ISO) (rxn05250_c0), EC 6.2.1.3
   ATP + CoA + fa6 => PPi + AMP + fa6coa  (cytosol)
   Genes: CAL7507_RS13310 and CAL7507_RS13295 and CAL7507_RS12685 and CAL7507_RS24540 and CAL7507_RS28080 and CAL7507_RS18980 and CAL7507_RS13325 and CAL7507_RS22470 and CAL7507_RS13275 and CAL7507_RS13280 and CAL7507_RS26845

2. isohexadecanoyl-1-acylglycerol-3-phosphate O-acyltransferase (rxn10219_c0), EC 2.3.1.51
   fa6coa + 1-isohexadecanoyl-sn-glycerol 3-phosphate => CoA + H+ + 1,2-diisohexadecanoyl-sn-glycerol 3-phosphate  (cytosol)
   Genes: CAL7507_RS15785 and CAL7507_RS14310 and CAL7507_RS24825

3. isohexadecanoyl-phosphatidate cytidylyltransferase (rxn10225_c0), EC 2.7.7.41
   CTP + 1,2-diisohexadecanoyl-sn-glycerol 3-phosphate <=> PPi + H+ + CDP-1,2-diisohexadecanoylglycerol  (cytosol)
   Genes: CAL7507_RS03985

4. isohexadecanoyl-CDPdiacylglycerol:sn-glycerol-3-phosphate 3-phosphatidyltransferase (rxn10264_c0), EC 2.7.8.5
   Glycerol-3-phosphate + CDP-1,2-diisohexadecanoylglycerol <=> CMP + Diisohexadecanoylphosphatidylglycerophosphate  (cytosol)
   Genes: CAL7507_RS09960

5. isohexadecanoyl-Diacylglycerol kinase (rxn10258_c0), EC 2.7.1.107
   ATP + 1,2-Diisohexadecanoyl-sn-glycerol <=> ADP + 1,2-diisohexadecanoyl-sn-glycerol 3-phosphate  (cytosol)
   Genes: CAL7507_RS28840

6. isohexadecanoyl-glycerol-3-phosphate O-acyltransferase (rxn10210_c0), EC 2.3.1.15
   Glycerol-3-phosphate + fa6coa => CoA + 1-isohexadecanoyl-sn-glycerol 3-phosphate  (cytosol)
   Genes: CAL7507_RS15770 and CAL7507_RS27690

7. 14-methyl-pentadecanoyl-ACP:[acyl-carrier-protein] transferase (rxn05456_c0), EC 2.3.1.0
   CoA + 2 H+ + 14-methyl-pentadecanoyl-ACP <=> fa6coa + ACP  (cytosol)
   Genes: CAL7507_RS15780 and CAL7507_RS13305

8. [Acyl-carrier-protein] acetyltransferase (rxn05457_c0)
   CoA + Myristoyl-ACP <=> Myristoyl-CoA + ACP  (cytosol)
   Genes: CAL7507_RS15780 and CAL7507_RS13305

9. myristoyl-glycerol-3-phosphate O-acyltransferase (rxn10203_c0), EC 2.3.1.15
   Glycerol-3-phosphate + Myristoyl-CoA => CoA + 1-tetradecanoyl-sn-glycerol 3-phosphate  (cytosol)
   Genes: CAL7507_RS15770 and CAL7507_RS27690

10. myristoyl-1-acylglycerol-3-phosphate O-acyltransferase (rxn10212_c0), EC 2.3.1.51
   H+ + Myristoyl-CoA + 1-tetradecanoyl-sn-glycerol 3-phosphate => CoA + 1,2-ditetradecanoyl-sn-glycerol 3-phosphate  (cytosol)
   Genes: CAL7507_RS14310 and CAL7507_RS15785 and CAL7507_RS24825

11. stearyl-ACP:[acyl-carrier-protein] transferase (rxn05459_c0), EC 2.3.1.3
   CoA + H+ + Octodecanoyl-ACP <=> strcoa + ACP  (cytosol)
   Genes: CAL7507_RS15780 and CAL7507_RS13305

12. stearoyl-1-acylglycerol-3-phosphate O-acyltransferase (rxn10213_c0), EC 2.3.1.51
   H+ + strcoa + 1-octadecanoyl-sn-glycerol 3-phosphate => CoA + 1,2-dioctadecanoyl-sn-glycerol 3-phosphate  (cytosol)
   Genes: CAL7507_RS14310 and CAL7507_RS15785 and CAL7507_RS24825

13. 13-methyl-tetra-decanoyl-ACP:[acyl-carrier-protein] transferase (rxn05453_c0), EC 2.3.1.0
   CoA + 2 H+ + 13-methyl-tetra-decanoyl-ACP <=> fa3coa + ACP  (cytosol)
   Genes: CAL7507_RS15780 and CAL7507_RS13305

14. isopentadecanoyl-glycerol-3-phosphate O-acyltransferase (rxn10208_c0), EC 2.3.1.15
   Glycerol-3-phosphate + fa3coa => CoA + 1-isopentadecanoyl-sn-glycerol 3-phosphate  (cytosol)
   Genes: CAL7507_RS15770 and CAL7507_RS27690

15. isopentadecanoyl-1-acylglycerol-3-phosphate O-acyltransferase (rxn10217_c0), EC 2.3.1.51
   fa3coa + 1-isopentadecanoyl-sn-glycerol 3-phosphate => CoA + H+ + 1,2-diisopentadecanoyl-sn-glycerol 3-phosphate  (cytosol)
   Genes: CAL7507_RS15785 and CAL7507_RS14310 and CAL7507_RS24825

16. isopentadecanoyl-Diacylglycerol kinase (rxn10256_c0), EC 2.7.1.107
   ATP + 1,2-Diisopentadecanoyl-sn-glycerol <=> ADP + 1,2-diisopentadecanoyl-sn-glycerol 3-phosphate  (cytosol)
   Genes: CAL7507_RS28840

17. isopentadecanoyl-phosphatidate cytidylyltransferase (rxn10223_c0), EC 2.7.7.41
   CTP + 1,2-diisopentadecanoyl-sn-glycerol 3-phosphate <=> PPi + H+ + CDP-1,2-diisopentadecanoylglycerol  (cytosol)
   Genes: CAL7507_RS03985

18. isopentadecanoyl-CDPdiacylglycerol:sn-glycerol-3-phosphate 3-phosphatidyltransferase (rxn10262_c0), EC 2.7.8.5
   Glycerol-3-phosphate + CDP-1,2-diisopentadecanoylglycerol <=> CMP + Diisopentadecanoylphosphatidylglycerophosphate  (cytosol)
   Genes: CAL7507_RS09960

19. 2-methylbutanoyl-CoA:[acyl-carrier-protein] transferase (rxn05358_c0), EC 2.3.1.0
   2-Methylbutyryl-CoA + ACP <=> CoA + H+ + 2-methylbutyryl-ACP  (cytosol)
   Genes: CAL7507_RS15780 and CAL7507_RS13305

20. 4-methyl-3-oxo-hexanoyl-ACP:malonyl-[acyl-carrier-protein] C-acyltransferase (decarboxylating) (rxn05359_c0), EC 2.3.1.0
   Malonyl-acyl-carrierprotein- + 2-methylbutyryl-ACP => CO2 + ACP + 4-methyl-3-oxo-hexanoyl-ACP  (cytosol)
   Genes: CAL7507_RS13300 and CAL7507_RS24280 and CAL7507_RS20110 and CAL7507_RS24885 and CAL7507_RS15775

21. 2-methylpropionyl-CoA:[acyl-carrier-protein] transferase (rxn05408_c0), EC 2.3.1.0
   Isobutyryl-CoA + ACP <=> CoA + H+ + isobutyryl-ACP  (cytosol)
   Genes: CAL7507_RS15780 and CAL7507_RS13305

22. 2-methylpropionyl-ACP:malonyl-[acyl-carrier-protein] C-acyltransferase (decarboxylating) (rxn05409_c0), EC 2.3.1.0
   Malonyl-acyl-carrierprotein- + isobutyryl-ACP => CO2 + ACP + 4-methyl-3-oxo-pentanoyl-ACP  (cytosol)
   Genes: CAL7507_RS13300 and CAL7507_RS24280 and CAL7507_RS20110 and CAL7507_RS24885 and CAL7507_RS15775

23. 14-methyl-hexa-decanoyl-ACP:[acyl-carrier-protein] transferase (rxn05452_c0), EC 2.3.1.0
   CoA + 2 H+ + 14-methyl-hexa-decanoyl-ACP <=> fa12coa + ACP  (cytosol)
   Genes: CAL7507_RS15780 and CAL7507_RS13305

24. anteisoheptadecanoyl-1-acylglycerol-3-phosphate O-acyltransferase (rxn10215_c0), EC 2.3.1.51
   fa12coa + 1-anteisoheptadecanoyl-sn-glycerol 3-phosphate => CoA + H+ + 1,2-dianteisoheptadecanoyl-sn-glycerol 3-phosphate  (cytosol)
   Genes: CAL7507_RS14310 and CAL7507_RS15785 and CAL7507_RS24825

25. anteisoheptadecanoyl-Diacylglycerol kinase (rxn10254_c0), EC 2.7.1.107
   ATP + 1,2-Dianteisoheptadecanoyl-sn-glycerol <=> ADP + 1,2-dianteisoheptadecanoyl-sn-glycerol 3-phosphate  (cytosol)
   Genes: CAL7507_RS28840

26. anteisoheptadecanoyl-phosphatidate cytidylyltransferase (rxn10221_c0), EC 2.7.7.41
   CTP + 1,2-dianteisoheptadecanoyl-sn-glycerol 3-phosphate <=> PPi + H+ + CDP-1,2-dianteisoheptadecanoylglycerol  (cytosol)
   Genes: CAL7507_RS03985

27. anteisoheptadecanoyl-CDPdiacylglycerol:sn-glycerol-3-phosphate 3-phosphatidyltransferase (rxn10260_c0), EC 2.7.8.5
   Glycerol-3-phosphate + CDP-1,2-dianteisoheptadecanoylglycerol <=> CMP + Dianteisoheptadecanoylphosphatidylglycerophosphate  (cytosol)
   Genes: CAL7507_RS09960

28. anteisoheptadecanoyl-Phosphatidylglycerophosphate phosphohydrolase (rxn10266_c0), EC 3.1.3.27
   H2O + Dianteisoheptadecanoylphosphatidylglycerophosphate => Phosphate + H+ + Dianteisoheptadecanoylphosphatidylglycerol  (cytosol)

29. anteisoheptadecanoyl-cardiolipin synthase (rxn10338_c0)
   2 Dianteisoheptadecanoylphosphatidylglycerol => Glycerol + Anteisoheptadecanoylcardiolipin (B. subtilis)  (cytosol)

30. GramNegativeBiomass auto biomass (bio1_biomass)
   35.5403 H2O + 40.1102 ATP + 0.00309647 NAD + 0.00309647 NADP + 0.00309647 CoA + 0.00309647 FAD + 0.00309647 Pyridoxal phosphate + 0.00309647 S-Adenosyl-L-methionine + 0.219088 L-Glutamate + 0.00309647 Heme + 0.00309647 Mn2+ + 0.50987 Glycine + 0.00309647 Zn2+ + 0.427934 L-Alanine + 0.135407 GTP + 0.285438 L-Lysine + 0.200831 L-Aspartate + 0.00309647 GSH + 0.00309647 Sulfate + 0.246697 L-Arginine + 0.0841036 CTP + 0.219088 L-Glutamine + 0.179456 L-Serine + 0.00309647 TPP + 0.00309647 Cu2+ + 0.127801 L-Methionine + 0.0908319 UTP + 0.00309647 Ca2+ + 0.0472019 L-Tryptophan + 0.154519 L-Phenylalanine + 0.120677 L-Tyrosine + 0.0761465 L-Cysteine + 0.00309647 Tetrahydrofolate + 0.00309647 Cl- + 0.375389 L-Leucine + 0.0185214 dATP + 0.00309647 Putrescine + 0.0792636 L-Histidine + 0.184355 L-Proline + 0.200831 L-Asparagine + 0.00309647 Co2+ + 0.352233 L-Valine + 0.211073 L-Threonine + 0.00309647 Calomide + 0.00309647 10-Formyltetrahydrofolate + 0.00309647 K+ + 0.00309647 Riboflavin + 0.0135225 dGTP + 0.00309647 Mg + 0.00309647 Spermidine + 0.241799 L-Isoleucine + 0.00309647 5-Methyltetrahydrofolate + 0.0135225 dCTP + 0.0185214 TTP + 0.00309647 Siroheme + 0.0250106 Bactoprenyl diphosphate + 0.00309647 Fe2+ + 0.00309647 fe3 + 0.00309647 ACP + 0.00309647 2-Demethylmenaquinone 8 + 0.0250106 core oligosaccharide lipid A + 0.00309647 Menaquinone 8 + 0.010648 phosphatidylethanolamine dioctadecanoyl + 0.010648 Phosphatidylglycerol dioctadecanoyl + 0.00309647 Ubiquinone-8 + 0.0250106 Peptidoglycan polymer (n subunits) + 0.010648 Diisoheptadecanoylphosphatidylethanolamine + 0.010648 Dianteisoheptadecanoylphosphatidylethanolamine + 0.010648 Diisoheptadecanoylphosphatidylglycerol + 0.010648 Dianteisoheptadecanoylphosphatidylglycerol + 0.010648 Stearoylcardiolipin (B. subtilis) + 0.010648 Isoheptadecanoylcardiolipin (B. subtilis) + 0.010648 Anteisoheptadecanoylcardiolipin (B. subtilis) + Protein biosynthesis + DNA replication + RNA transcription => 40 ADP + 39.9969 Phosphate + 0.484606 PPi + 40 H+ + 0.00309647 Dimethylbenzimidazole + 0.00309647 Cobinamide + Biomass + 0.00309647 apo-ACP + 0.0250106 Peptidoglycan polymer (n-1 subunits)  (cytosol)

31. Teichoic acid (glucose substituted) export (rxn10195_c0), EC 3.6.3.40
   Prenol-45n teichoic acid-glucose substituted + Peptidoglycan polymer (n-1 subunits) <=> H+ + Undecaprenylphosphate + glycerol teichoic acid (n=45), linked, glucose substituted  (cytosol)
   Genes: CAL7507_RS01780 and CAL7507_RS24620 and CAL7507_RS18655

32. Teichoic acid (unsubstituted) export (rxn10194_c0), EC 3.6.3.40
   Prenol-45n teichoic acid + Peptidoglycan polymer (n-1 subunits) <=> H+ + Undecaprenylphosphate + glycerol teichoic acid (n=45), linked, unsubstituted  (cytosol)
   Genes: CAL7507_RS01780 and CAL7507_RS24620 and CAL7507_RS18655

33. Teichoic acid (D-alanine substituted) export (rxn10196_c0), EC 3.6.3.40
   Prenol-45n teichoic acid-alanine substituted + Peptidoglycan polymer (n-1 subunits) <=> H+ + Undecaprenylphosphate + glycerol teichoic acid (n=45), linked, D-ala substituted  (cytosol)
   Genes: CAL7507_RS01780 and CAL7507_RS24620 and CAL7507_RS18655

34. Peptidoglycan subunit synthesis (rxn10199_c0)
   Undecaprenyl-diphospho-N-acetylmuramoyl--N-acetylglucosamine-L-ala-D-glu-meso-2-6-diaminopimeloyl-D-ala-D-ala + Peptidoglycan polymer (n-1 subunits) <=> Bactoprenyl diphosphate + Peptidoglycan polymer (n subunits)  (cytosol)
   Genes: CAL7507_RS23350 and CAL7507_RS22430 and CAL7507_RS01835 and CAL7507_RS22725

35. anteisoheptadecanoyl-CDPdiacylglycerol-serine O-phosphatidyltransferase (rxn10227_c0), EC 2.7.8.8
   L-Serine + CDP-1,2-dianteisoheptadecanoylglycerol => CMP + 2 H+ + Dianteisoheptadecanoylphosphatidylserine  (cytosol)

36. anteisoheptadecanoyl-phosphatidylserine decarboxylase (rxn10233_c0), EC 4.1.1.65
   2 H+ + Dianteisoheptadecanoylphosphatidylserine => CO2 + Dianteisoheptadecanoylphosphatidylethanolamine  (cytosol)

37. anteisoheptadecanoyl-glycerol-3-phosphate O-acyltransferase (rxn10206_c0), EC 2.3.1.15
   Glycerol-3-phosphate + fa12coa => CoA + 1-anteisoheptadecanoyl-sn-glycerol 3-phosphate  (cytosol)
   Genes: CAL7507_RS15770 and CAL7507_RS27690

38. 12-methyl-tetra-decanoyl-ACP:[acyl-carrier-protein] transferase (rxn05451_c0), EC 2.3.1.0
   CoA + 2 H+ + 12-methyl-tetra-decanoyl-ACP <=> fa4coa + ACP  (cytosol)
   Genes: CAL7507_RS15780 and CAL7507_RS13305

39. anteisopentadecanoyl-glycerol-3-phosphate O-acyltransferase (rxn10209_c0), EC 2.3.1.15
   Glycerol-3-phosphate + fa4coa => CoA + 1-anteisopentadecanoyl-sn-glycerol 3-phosphate  (cytosol)
   Genes: CAL7507_RS15770 and CAL7507_RS27690

40. anteisopentadecanoyl-1-acylglycerol-3-phosphate O-acyltransferase (rxn10218_c0), EC 2.3.1.51
   fa4coa + 1-anteisopentadecanoyl-sn-glycerol 3-phosphate => CoA + H+ + 1,2-dianteisopentadecanoyl-sn-glycerol 3-phosphate  (cytosol)
   Genes: CAL7507_RS15785 and CAL7507_RS14310 and CAL7507_RS24825

41. anteisopentadecanoyl-phosphatidate cytidylyltransferase (rxn10224_c0), EC 2.7.7.41
   CTP + 1,2-dianteisopentadecanoyl-sn-glycerol 3-phosphate <=> PPi + H+ + CDP-1,2-dianteisopentadecanoylglycerol  (cytosol)
   Genes: CAL7507_RS03985

42. anteisopentadecanoyl-CDPdiacylglycerol:sn-glycerol-3-phosphate 3-phosphatidyltransferase (rxn10263_c0), EC 2.7.8.5
   Glycerol-3-phosphate + CDP-1,2-dianteisopentadecanoylglycerol <=> CMP + Dianteisopentadecanoylphosphatidylglycerophosphate  (cytosol)
   Genes: CAL7507_RS09960

43. anteisopentadecanoyl-Diacylglycerol kinase (rxn10257_c0), EC 2.7.1.107
   ATP + 1,2-Dianteisopentadecanoyl-sn-glycerol <=> ADP + 1,2-dianteisopentadecanoyl-sn-glycerol 3-phosphate  (cytosol)
   Genes: CAL7507_RS28840

44. 12-methyl-tridecanoyl-ACP:[acyl-carrier-protein] transferase (rxn05455_c0), EC 2.3.1.0
   CoA + 2 H+ + 12-methyl-tridecanoyl-ACP <=> fa1coa + ACP  (cytosol)
   Genes: CAL7507_RS15780 and CAL7507_RS13305

45. isotetradecanoyl-1-acylglycerol-3-phosphate O-acyltransferase (rxn10216_c0), EC 2.3.1.51
   fa1coa + 1-isotetradecanoyl-sn-glycerol 3-phosphate => CoA + H+ + 1,2-diisotetradecanoyl-sn-glycerol 3-phosphate  (cytosol)
   Genes: CAL7507_RS15785 and CAL7507_RS14310 and CAL7507_RS24825

46. isotetradecanoyl-phosphatidate cytidylyltransferase (rxn10222_c0), EC 2.7.7.41
   CTP + 1,2-diisotetradecanoyl-sn-glycerol 3-phosphate <=> PPi + H+ + CDP-1,2-diisotetradecanoylglycerol  (cytosol)
   Genes: CAL7507_RS03985

47. isotetradecanoyl-CDPdiacylglycerol:sn-glycerol-3-phosphate 3-phosphatidyltransferase (rxn10261_c0), EC 2.7.8.5
   Glycerol-3-phosphate + CDP-1,2-diisotetradecanoylglycerol <=> CMP + Diisotetradecanoylphosphatidylglycerophosphate  (cytosol)
   Genes: CAL7507_RS09960

48. isotetradecanoyl-Diacylglycerol kinase (rxn10255_c0), EC 2.7.1.107
   ATP + 1,2-Diisotetradecanoyl-sn-glycerol <=> ADP + 1,2-diisotetradecanoyl-sn-glycerol 3-phosphate  (cytosol)
   Genes: CAL7507_RS28840

49. isotetradecanoyl-glycerol-3-phosphate O-acyltransferase (rxn10207_c0), EC 2.3.1.15
   Glycerol-3-phosphate + fa1coa => CoA + 1-isotetradecanoyl-sn-glycerol 3-phosphate  (cytosol)
   Genes: CAL7507_RS15770 and CAL7507_RS27690

50. 15-methyl-hexa-decanoyl-ACP:[acyl-carrier-protein] transferase (rxn05454_c0), EC 2.3.1.0
   CoA + 2 H+ + 15-methyl-hexa-decanoyl-ACP <=> fa11coa + ACP  (cytosol)
   Genes: CAL7507_RS15780 and CAL7507_RS13305

51. isoheptadecanoyl-glycerol-3-phosphate O-acyltransferase (rxn10205_c0), EC 2.3.1.15
   Glycerol-3-phosphate + fa11coa => CoA + 1-isoheptadecanoyl-sn-glycerol 3-phosphate  (cytosol)
   Genes: CAL7507_RS15770 and CAL7507_RS27690

52. isoheptadecanoyl-1-acylglycerol-3-phosphate O-acyltransferase (rxn10214_c0), EC 2.3.1.51
   fa11coa + 1-isoheptadecanoyl-sn-glycerol 3-phosphate => CoA + H+ + 1,2-diisoheptadecanoyl-sn-glycerol 3-phosphate  (cytosol)
   Genes: CAL7507_RS14310 and CAL7507_RS15785 and CAL7507_RS24825

53. isoheptadecanoyl-Diacylglycerol kinase (rxn10253_c0), EC 2.7.1.107
   ATP + 1,2-Diisoheptadecanoyl-sn-glycerol <=> ADP + 1,2-diisoheptadecanoyl-sn-glycerol 3-phosphate  (cytosol)
   Genes: CAL7507_RS28840

54. isoheptadecanoyl-phosphatidate cytidylyltransferase (rxn10220_c0), EC 2.7.7.41
   CTP + 1,2-diisoheptadecanoyl-sn-glycerol 3-phosphate <=> PPi + H+ + CDP-1,2-diisoheptadecanoylglycerol  (cytosol)
   Genes: CAL7507_RS03985

55. isoheptadecanoyl-CDPdiacylglycerol:sn-glycerol-3-phosphate 3-phosphatidyltransferase (rxn10259_c0), EC 2.7.8.5
   Glycerol-3-phosphate + CDP-1,2-diisoheptadecanoylglycerol <=> CMP + Diisoheptadecanoylphosphatidylglycerophosphate  (cytosol)
   Genes: CAL7507_RS09960

56. isoheptadecanoyl-Phosphatidylglycerophosphate phosphohydrolase (rxn10265_c0), EC 3.1.3.27
   H2O + Diisoheptadecanoylphosphatidylglycerophosphate => Phosphate + H+ + Diisoheptadecanoylphosphatidylglycerol  (cytosol)

57. isoheptadecanoyl-cardiolipin synthase (rxn10337_c0)
   2 Diisoheptadecanoylphosphatidylglycerol => Glycerol + Isoheptadecanoylcardiolipin (B. subtilis)  (cytosol)

58. isoheptadecanoyl-CDPdiacylglycerol-serine O-phosphatidyltransferase (rxn10226_c0), EC 2.7.8.8
   L-Serine + CDP-1,2-diisoheptadecanoylglycerol => CMP + 2 H+ + Diisoheptadecanoylphosphatidylserine  (cytosol)

59. isoheptadecanoyl-phosphatidylserine decarboxylase (rxn10232_c0), EC 4.1.1.65
   2 H+ + Diisoheptadecanoylphosphatidylserine => CO2 + Diisoheptadecanoylphosphatidylethanolamine  (cytosol)

60. 3-methylbutanoyl-CoA:[acyl-carrier-protein] transferase (rxn05383_c0), EC 2.3.1.0
   Isovaleryl-CoA + ACP <=> CoA + H+ + isovaleryl-ACP  (cytosol)
   Genes: CAL7507_RS15780 and CAL7507_RS13305

61. 3-methylbutanoyl-ACP:malonyl-[acyl-carrier-protein] C-acyltransferase (decarboxylating) (rxn05384_c0), EC 2.3.1.0
   Malonyl-acyl-carrierprotein- + isovaleryl-ACP => CO2 + ACP + 5-methyl-3-oxo-hexanoyl-ACP  (cytosol)
   Genes: CAL7507_RS13300 and CAL7507_RS24280 and CAL7507_RS20110 and CAL7507_RS24885 and CAL7507_RS15775

62. 5-methyl-3-oxo-hexanoyl-ACP:NADP+ oxidoreductase (rxn05385_c0), EC 1.1.1.0
   NADPH + H+ + 5-methyl-3-oxo-hexanoyl-ACP <=> NADP + 5-methyl-3-hydroxy-hexanoyl-ACP  (cytosol)
   Genes: CAL7507_RS17765 and CAL7507_RS05785 and CAL7507_RS15835 and CAL7507_RS15855 and CAL7507_RS14405 and CAL7507_RS02670 and CAL7507_RS11120 and CAL7507_RS26985 and CAL7507_RS27460 and CAL7507_RS05240 and CAL7507_RS11715 and CAL7507_RS17795 and CAL7507_RS15580

63. 5-methyl-3-hydroxy-hexanoyl-ACP hydro-lyase (rxn05386_c0), EC 4.2.1.0
   5-methyl-3-hydroxy-hexanoyl-ACP => H2O + 5-methyl-trans-hex-2-enoyl-ACP  (cytosol)

64. 5-methyl-trans-hex-2-enoyl-ACP:NAD+ oxidoreductase (A-specific) (rxn05439_c0), EC 1.3.1.0
   NADH + H+ + 5-methyl-trans-hex-2-enoyl-ACP => NAD + 5-methyl-hexanoyl-ACP  (cytosol)
   Genes: CAL7507_RS12630

65. 5-methyl-hexanoyl-ACP:malonyl-[acyl-carrier-protein] C-acyltransferase (decarboxylating) (rxn05388_c0), EC 2.3.1.0
   Malonyl-acyl-carrierprotein- + 5-methyl-hexanoyl-ACP => CO2 + ACP + 7-methyl-3-oxo-octanoyl-ACP  (cytosol)
   Genes: CAL7507_RS13300 and CAL7507_RS24280 and CAL7507_RS20110 and CAL7507_RS24885 and CAL7507_RS15775

66. 7-methyl-3-oxo-octanoyl-ACP:NADP+ oxidoreductase (rxn05389_c0), EC 1.1.1.0
   NADPH + H+ + 7-methyl-3-oxo-octanoyl-ACP <=> NADP + 7-methyl-3-hydroxy-octanoyl-ACP  (cytosol)
   Genes: CAL7507_RS17765 and CAL7507_RS05785 and CAL7507_RS15835 and CAL7507_RS15855 and CAL7507_RS14405 and CAL7507_RS02670 and CAL7507_RS11120 and CAL7507_RS26985 and CAL7507_RS27460 and CAL7507_RS05240 and CAL7507_RS11715 and CAL7507_RS17795 and CAL7507_RS15580

67. 7-methyl-3-hydroxy-octanoyl-ACP hydro-lyase (rxn05390_c0), EC 4.2.1.0
   7-methyl-3-hydroxy-octanoyl-ACP => H2O + 7-methyl-trans-oct-2-enoyl-ACP  (cytosol)

68. 7-methyl-trans-oct-2-enoyl-ACP:NAD+ oxidoreductase (A-specific) (rxn05440_c0), EC 1.3.1.0
   NADH + H+ + 7-methyl-trans-oct-2-enoyl-ACP => NAD + 7-methyl-octanoyl-ACP  (cytosol)
   Genes: CAL7507_RS12630

69. 7-methyl-octanoyl-ACP:malonyl-[acyl-carrier-protein] C-acyltransferase (decarboxylating) (rxn05392_c0), EC 2.3.1.0
   Malonyl-acyl-carrierprotein- + 7-methyl-octanoyl-ACP => CO2 + ACP + 9-methyl-3-oxo-decanoyl-ACP  (cytosol)
   Genes: CAL7507_RS13300 and CAL7507_RS24280 and CAL7507_RS20110 and CAL7507_RS24885 and CAL7507_RS15775

70. 9-methyl-3-oxo-decanoyl-ACP:NADP+ oxidoreductase (rxn05393_c0), EC 1.1.1.0
   NADPH + H+ + 9-methyl-3-oxo-decanoyl-ACP <=> NADP + 9-methyl-3-hydroxy-decanoyl-ACP  (cytosol)
   Genes: CAL7507_RS17765 and CAL7507_RS05785 and CAL7507_RS15835 and CAL7507_RS15855 and CAL7507_RS14405 and CAL7507_RS05240 and CAL7507_RS11120 and CAL7507_RS02670 and CAL7507_RS27460 and CAL7507_RS26985 and CAL7507_RS11715 and CAL7507_RS17795 and CAL7507_RS15580

71. 9-methyl-3-hydroxy-decanoyl-ACP hydro-lyase (rxn05394_c0), EC 4.2.1.0
   9-methyl-3-hydroxy-decanoyl-ACP => H2O + 9-methyl-trans-dec-2-enoyl-ACP  (cytosol)

72. 9-methyl-trans-dec-2-enoyl-ACP:NAD+ oxidoreductase (A-specific) (rxn05441_c0), EC 1.3.1.0
   NADH + H+ + 9-methyl-trans-dec-2-enoyl-ACP => NAD + 9-methyl-decanoyl-ACP  (cytosol)
   Genes: CAL7507_RS12630

73. 9-methyl-decanoyl-ACP:malonyl-[acyl-carrier-protein] C-acyltransferase (decarboxylating) (rxn05396_c0), EC 2.3.1.0
   Malonyl-acyl-carrierprotein- + 9-methyl-decanoyl-ACP => CO2 + ACP + 11-methyl-3-oxo-dodecanoyl-ACP  (cytosol)
   Genes: CAL7507_RS13300 and CAL7507_RS24280 and CAL7507_RS20110 and CAL7507_RS24885 and CAL7507_RS15775

74. 11-methyl-3-oxo-dodecanoyl-ACP:NADP+ oxidoreductase (rxn05397_c0), EC 1.1.1.0
   NADPH + H+ + 11-methyl-3-oxo-dodecanoyl-ACP <=> NADP + 11-methyl-3-hydroxy-dodecanoyl-ACP  (cytosol)
   Genes: CAL7507_RS17765 and CAL7507_RS05785 and CAL7507_RS15835 and CAL7507_RS15855 and CAL7507_RS14405 and CAL7507_RS02670 and CAL7507_RS11120 and CAL7507_RS26985 and CAL7507_RS27460 and CAL7507_RS05240 and CAL7507_RS11715 and CAL7507_RS17795 and CAL7507_RS15580

75. 11-methyl-3-hydroxy-dodecanoyl-ACP hydro-lyase (rxn05398_c0), EC 4.2.1.0
   11-methyl-3-hydroxy-dodecanoyl-ACP => H2O + 11-methyl-trans-dodec-2-enoyl-ACP  (cytosol)

76. 11-methyl-trans-dodec-2-enoyl-ACP:NAD+ oxidoreductase (A-specific) (rxn05442_c0), EC 1.3.1.0
   NADH + H+ + 11-methyl-trans-dodec-2-enoyl-ACP => NAD + 11-methyl-dodecanoyl-ACP  (cytosol)
   Genes: CAL7507_RS12630

77. 11-methyl-dodecanoyl-ACP:malonyl-[acyl-carrier-protein] C-acyltransferase (decarboxylating) (rxn05400_c0), EC 2.3.1.0
   Malonyl-acyl-carrierprotein- + 11-methyl-dodecanoyl-ACP => CO2 + ACP + 13-methyl-3-oxo-tetra-decanoyl-ACP  (cytosol)
   Genes: CAL7507_RS13300 and CAL7507_RS24280 and CAL7507_RS20110 and CAL7507_RS24885 and CAL7507_RS15775

78. 13-methyl-3-oxo-tetra-decanoyl-ACP:NADP+ oxidoreductase (rxn05401_c0), EC 1.1.1.0
   NADPH + H+ + 13-methyl-3-oxo-tetra-decanoyl-ACP <=> NADP + 13-methyl-3-hydroxy-tetra-decanoyl-ACP  (cytosol)
   Genes: CAL7507_RS17765 and CAL7507_RS05785 and CAL7507_RS15835 and CAL7507_RS15855 and CAL7507_RS05240 and CAL7507_RS14405 and CAL7507_RS11120 and CAL7507_RS26985 and CAL7507_RS27460 and CAL7507_RS02670 and CAL7507_RS11715 and CAL7507_RS17795 and CAL7507_RS15580

79. 13-methyl-3-hydroxy-tetra-decanoyl-ACP hydro-lyase (rxn05402_c0), EC 4.2.1.0
   13-methyl-3-hydroxy-tetra-decanoyl-ACP => H2O + 13-methyl-trans-tetra-dec-2-enoyl-ACP  (cytosol)

80. 13-methyl-trans-tetra-dec-2-enoyl-ACP:NAD+ oxidoreductase (A-specific) (rxn05443_c0), EC 1.3.1.0
   NADH + H+ + 13-methyl-trans-tetra-dec-2-enoyl-ACP => NAD + 13-methyl-tetra-decanoyl-ACP  (cytosol)
   Genes: CAL7507_RS12630

81. 13-methyl-tetra-decanoyl-ACP:malonyl-[acyl-carrier-protein] C-acyltransferase (decarboxylating) (rxn05404_c0), EC 2.3.1.0
   Malonyl-acyl-carrierprotein- + 13-methyl-tetra-decanoyl-ACP => CO2 + ACP + 15-methyl-3-oxo-hexa-decanoyl-ACP  (cytosol)
   Genes: CAL7507_RS13300 and CAL7507_RS24280 and CAL7507_RS20110 and CAL7507_RS24885 and CAL7507_RS15775

82. 15-methyl-3-oxo-hexa-decanoyl-ACP:NADP+ oxidoreductase (rxn05405_c0), EC 1.1.1.0
   NADPH + H+ + 15-methyl-3-oxo-hexa-decanoyl-ACP <=> NADP + 15-methyl-3-hydroxy-hexa-decanoyl-ACP  (cytosol)
   Genes: CAL7507_RS17765 and CAL7507_RS05785 and CAL7507_RS15835 and CAL7507_RS15855 and CAL7507_RS05240 and CAL7507_RS14405 and CAL7507_RS02670 and CAL7507_RS26985 and CAL7507_RS27460 and CAL7507_RS11120 and CAL7507_RS11715 and CAL7507_RS17795 and CAL7507_RS15580

83. 15-methyl-3-hydroxy-hexa-decanoyl-ACP hydro-lyase (rxn05406_c0), EC 4.2.1.0
   15-methyl-3-hydroxy-hexa-decanoyl-ACP => H2O + 15-methyl-trans-hexa-dec-2-enoyl-ACP  (cytosol)

84. 15-methyl-trans-hexa-dec-2-enoyl-ACP:NAD+ oxidoreductase (A-specific) (rxn05444_c0), EC 1.3.1.0
   NADH + H+ + 15-methyl-trans-hexa-dec-2-enoyl-ACP => NAD + 15-methyl-hexa-decanoyl-ACP  (cytosol)
   Genes: CAL7507_RS12630

85. 4-methyl-3-oxo-pentanoyl-ACP:NADP+ oxidoreductase (rxn05410_c0), EC 1.1.1.0
   NADPH + H+ + 4-methyl-3-oxo-pentanoyl-ACP <=> NADP + 4-methyl-3-hydroxy-pentanoyl-ACP  (cytosol)
   Genes: CAL7507_RS17765 and CAL7507_RS05785 and CAL7507_RS15835 and CAL7507_RS15855 and CAL7507_RS05240 and CAL7507_RS14405 and CAL7507_RS02670 and CAL7507_RS26985 and CAL7507_RS27460 and CAL7507_RS11120 and CAL7507_RS11715 and CAL7507_RS17795 and CAL7507_RS15580

86. 4-methyl-3-oxo-hexanoyl-ACP:NADP+ oxidoreductase (rxn05360_c0), EC 1.1.1.0
   NADPH + H+ + 4-methyl-3-oxo-hexanoyl-ACP <=> NADP + 4-methyl-3-hydroxy-hexanoyl-ACP  (cytosol)
   Genes: CAL7507_RS17765 and CAL7507_RS05785 and CAL7507_RS15835 and CAL7507_RS15855 and CAL7507_RS05240 and CAL7507_RS14405 and CAL7507_RS02670 and CAL7507_RS11120 and CAL7507_RS27460 and CAL7507_RS26985 and CAL7507_RS11715 and CAL7507_RS17795 and CAL7507_RS15580

87. 4-methyl-3-hydroxy-hexanoyl-ACP hydro-lyase (rxn05361_c0), EC 4.2.1.0
   4-methyl-3-hydroxy-hexanoyl-ACP => H2O + 4-methyl-trans-hex-2-enoyl-ACP  (cytosol)

88. 4-methyl-trans-hex-2-enoyl-ACP:NAD+ oxidoreductase (A-specific) (rxn05433_c0), EC 1.3.1.0
   NADH + H+ + 4-methyl-trans-hex-2-enoyl-ACP => NAD + 4-methyl-hexanoyl-ACP  (cytosol)
   Genes: CAL7507_RS12630

89. 4-methyl-hexanoyl-ACP:malonyl-[acyl-carrier-protein] C-acyltransferase (decarboxylating) (rxn05363_c0), EC 2.3.1.0
   Malonyl-acyl-carrierprotein- + 4-methyl-hexanoyl-ACP => CO2 + ACP + 6-methyl-3-oxo-octanoyl-ACP  (cytosol)
   Genes: CAL7507_RS13300 and CAL7507_RS24280 and CAL7507_RS20110 and CAL7507_RS24885 and CAL7507_RS15775

90. 6-methyl-3-oxo-octanoyl-ACP:NADP+ oxidoreductase (rxn05364_c0), EC 1.1.1.0
   NADPH + H+ + 6-methyl-3-oxo-octanoyl-ACP <=> NADP + 6-methyl-3-hydroxy-octanoyl-ACP  (cytosol)
   Genes: CAL7507_RS17765 and CAL7507_RS05785 and CAL7507_RS15835 and CAL7507_RS15855 and CAL7507_RS05240 and CAL7507_RS02670 and CAL7507_RS11120 and CAL7507_RS26985 and CAL7507_RS27460 and CAL7507_RS14405 and CAL7507_RS11715 and CAL7507_RS17795 and CAL7507_RS15580

91. 6-methyl-3-hydroxy-octanoyl-ACP hydro-lyase (rxn05365_c0), EC 4.2.1.0
   6-methyl-3-hydroxy-octanoyl-ACP => H2O + 6-methyl-trans-oct-2-enoyl-ACP  (cytosol)

92. 6-methyl-trans-oct-2-enoyl-ACP:NAD+ oxidoreductase (A-specific) (rxn05434_c0), EC 1.3.1.0
   NADH + H+ + 6-methyl-trans-oct-2-enoyl-ACP => NAD + 6-methyl-octanoyl-ACP  (cytosol)
   Genes: CAL7507_RS12630

93. 6-methyl-octanoyl-ACP:malonyl-[acyl-carrier-protein] C-acyltransferase (decarboxylating) (rxn05367_c0), EC 2.3.1.0
   Malonyl-acyl-carrierprotein- + 6-methyl-octanoyl-ACP => CO2 + ACP + 8-methyl-3-oxo-decanoyl-ACP  (cytosol)
   Genes: CAL7507_RS13300 and CAL7507_RS24280 and CAL7507_RS20110 and CAL7507_RS24885 and CAL7507_RS15775

94. 8-methyl-3-oxo-decanoyl-ACP:NADP+ oxidoreductase (rxn05368_c0), EC 1.1.1.0
   NADPH + H+ + 8-methyl-3-oxo-decanoyl-ACP <=> NADP + 8-methyl-3-hydroxy-decanoyl-ACP  (cytosol)
   Genes: CAL7507_RS17765 and CAL7507_RS05785 and CAL7507_RS15835 and CAL7507_RS15855 and CAL7507_RS05240 and CAL7507_RS14405 and CAL7507_RS02670 and CAL7507_RS26985 and CAL7507_RS27460 and CAL7507_RS11120 and CAL7507_RS11715 and CAL7507_RS17795 and CAL7507_RS15580

95. 8-methyl-3-hydroxy-decanoyl-ACP hydro-lyase (rxn05369_c0), EC 4.2.1.0
   8-methyl-3-hydroxy-decanoyl-ACP => H2O + 8-methyl-trans-dec-2-enoyl-ACP  (cytosol)

96. 8-methyl-trans-dec-2-enoyl-ACP:NAD+ oxidoreductase (A-specific) (rxn05435_c0), EC 1.3.1.0
   NADH + H+ + 8-methyl-trans-dec-2-enoyl-ACP => NAD + 8-methyl-decanoyl-ACP  (cytosol)
   Genes: CAL7507_RS12630

97. 8-methyl-decanoyl-ACP:malonyl-[acyl-carrier-protein] C-acyltransferase (decarboxylating) (rxn05371_c0), EC 2.3.1.0
   Malonyl-acyl-carrierprotein- + 8-methyl-decanoyl-ACP => CO2 + ACP + 10-methyl-3-oxo-dodecanoyl-ACP  (cytosol)
   Genes: CAL7507_RS13300 and CAL7507_RS24280 and CAL7507_RS20110 and CAL7507_RS24885 and CAL7507_RS15775

98. 10-methyl-3-oxo-dodecanoyl-ACP:NADP+ oxidoreductase (rxn05372_c0), EC 1.1.1.0
   NADPH + H+ + 10-methyl-3-oxo-dodecanoyl-ACP <=> NADP + 10-methyl-3-hydroxy-dodecanoyl-ACP  (cytosol)
   Genes: CAL7507_RS17765 and CAL7507_RS05785 and CAL7507_RS15835 and CAL7507_RS27460 and CAL7507_RS15855 and CAL7507_RS05240 and CAL7507_RS02670 and CAL7507_RS11120 and CAL7507_RS26985 and CAL7507_RS14405 and CAL7507_RS11715 and CAL7507_RS17795 and CAL7507_RS15580

99. 10-methyl-3-hydroxy-dodecanoyl-ACP hydro-lyase (rxn05373_c0), EC 4.2.1.0
   10-methyl-3-hydroxy-dodecanoyl-ACP => H2O + 10-methyl-trans-dodec-2-enoyl-ACP  (cytosol)

100. 10-methyl-trans-dodec-2-enoyl-ACP:NAD+ oxidoreductase (A-specific) (rxn05436_c0), EC 1.3.1.0
   NADH + H+ + 10-methyl-trans-dodec-2-enoyl-ACP => NAD + 10-methyl-dodecanoyl-ACP  (cytosol)
   Genes: CAL7507_RS12630

101. 10-methyl-dodecanoyl-ACP:malonyl-[acyl-carrier-protein] C-acyltransferase (decarboxylating) (rxn05375_c0), EC 2.3.1.0
   Malonyl-acyl-carrierprotein- + 10-methyl-dodecanoyl-ACP => CO2 + ACP + 12-methyl-3-oxo-tetra-decanoyl-ACP  (cytosol)
   Genes: CAL7507_RS13300 and CAL7507_RS24280 and CAL7507_RS20110 and CAL7507_RS24885 and CAL7507_RS15775

102. 12-methyl-3-oxo-tetra-decanoyl-ACP:NADP+ oxidoreductase (rxn05376_c0), EC 1.1.1.0
   NADPH + H+ + 12-methyl-3-oxo-tetra-decanoyl-ACP <=> NADP + 12-methyl-3-hydroxy-tetra-decanoyl-ACP  (cytosol)
   Genes: CAL7507_RS17765 and CAL7507_RS05785 and CAL7507_RS15835 and CAL7507_RS15855 and CAL7507_RS14405 and CAL7507_RS02670 and CAL7507_RS11120 and CAL7507_RS26985 and CAL7507_RS27460 and CAL7507_RS05240 and CAL7507_RS11715 and CAL7507_RS17795 and CAL7507_RS15580